Organism: Spiroplasma eriocheiris. Proteins placed by automatic annotation (unreviewed entries).

Sub-pathway: carbamoyl phosphate from L-arginine
Step 1 of 2: arginine deiminase (EC 3.5.3.6). Genes: arcA (SERIO_v1c01940, A0A0H3XHK3)
  L-arginine + H2O = L-citrulline + NH4(+) [RHEA:19597]

Pathway: L-arginine degradation via ADI pathway (amino-acid degradation) in Spiroplasma eriocheiris.
